Pathway: Arginine and proline metabolism - Corynebacterium xerosis
KEGG pathway cxe00330
Organism: Corynebacterium xerosis (Prokaryotes > Bacteria > Actinomycetota > Corynebacterium)
Genes are placed on KEGG's reference pathway by orthology. The organism may not use every step.
Class: Metabolism > Amino acid metabolism

## Proline biosynthesis, glutamate => proline (module M00015, complete in this genome)
Step 1: L-Glutamate => L-Glutamyl 5-phosphate. ATP + L-Glutamate <=> ADP + L-Glutamyl 5-phosphate (R00239, EC 2.7.2.11). Catalysed by glutamate 5-kinase: FOB82_08810.
Step 2: L-Glutamyl 5-phosphate => L-Glutamate 5-semialdehyde. L-Glutamate 5-semialdehyde + Orthophosphate + NADP+ <=> L-Glutamyl 5-phosphate + NADPH + H+ (R03313, EC 1.2.1.41). Catalysed by glutamate-5-semialdehyde dehydrogenase: FOB82_08820.
Step 3: L-Glutamate 5-semialdehyde <=> (S)-1-Pyrroline-5-carboxylate. L-Glutamate 5-semialdehyde <=> (S)-1-Pyrroline-5-carboxylate + H2O (R03314). Non-enzymatic.
Step 4: (S)-1-Pyrroline-5-carboxylate <=> L-Proline. L-Proline + NADP+ <=> (S)-1-Pyrroline-5-carboxylate + NADPH + H+ (R01251, EC 1.5.1.2). Catalysed by pyrroline-5-carboxylate reductase: proC (FOB82_06900).

## Further reactions
- S-Adenosylmethioninamine + Putrescine => Spermidine. S-Adenosylmethioninamine + Putrescine <=> 5'-Methylthioadenosine + Spermidine (R01920, EC 2.5.1.16). Catalysed by spermidine synthase: FOB82_04055.
- (S)-1-Pyrroline-5-carboxylate <=> L-Proline. L-Proline + NAD+ <=> (S)-1-Pyrroline-5-carboxylate + NADH + H+ (R01248, EC 1.5.1.2). Catalysed by pyrroline-5-carboxylate reductase: proC.
- 4-Guanidinobutanamide => 4-Guanidinobutanoate. 4-Guanidinobutanamide + H2O <=> 4-Guanidinobutanoate + Ammonia (R03180, EC 3.5.1.4). Catalysed by amidase: FOB82_04170, FOB82_04975.
- L-1-Pyrroline-3-hydroxy-5-carboxylate => Hydroxyproline. Hydroxyproline + NAD+ <=> L-1-Pyrroline-3-hydroxy-5-carboxylate + NADH + H+ (R03291, EC 1.5.1.2). Catalysed by pyrroline-5-carboxylate reductase: proC.
- L-1-Pyrroline-3-hydroxy-5-carboxylate => Hydroxyproline. Hydroxyproline + NADP+ <=> L-1-Pyrroline-3-hydroxy-5-carboxylate + NADPH + H+ (R03293, EC 1.5.1.2). Catalysed by pyrroline-5-carboxylate reductase: proC.

## Compounds on the reference map, across all species
Peptide; S-Adenosyl-L-methionine; Pyruvate; L-Glutamate; Glyoxylate; L-Arginine; L-Ornithine; Urea; Putrescine; L-Proline; Agmatine; Sarcosine; p-Coumaroyl-CoA; Creatine; Spermidine; 4-Aminobutanoate; Feruloyl-CoA; 5-Aminopentanoate; N-Carbamoylputrescine; L-Aspartate 4-semialdehyde; Nitric oxide; 4-Aminobutyraldehyde; Guanidinoacetate; Spermine; D-Proline; Creatinine; Homocarnosine; 1,3-Diaminopropane; 4-Guanidinobutanoate; N-Carbamoylsarcosine; 5-Amino-2-oxopentanoic acid; S-Adenosylmethioninamine; Hydroxyproline; L-Glutamate 5-semialdehyde; N-Acetyl-L-glutamate 5-semialdehyde; Nopaline; Phosphocreatine; N-Methylhydantoin; 4-Guanidinobutanal; N-Acetylputrescine; 4-Acetamidobutanoate; 4-Guanidinobutanamide; Phosphoguanidinoacetate; L-Glutamyl 5-phosphate; N2-Succinyl-L-arginine; Norspermidine; N2-Succinyl-L-ornithine; 1-Pyrroline-2-carboxylate; 5-Guanidino-2-oxopentanoate; (S)-1-Pyrroline-5-carboxylate; Octopine; L-1-Pyrroline-3-hydroxy-5-carboxylate; trans-3-Hydroxy-L-proline; N-Succinyl-L-glutamate; N-Succinyl-L-glutamate 5-semialdehyde; N(omega)-Hydroxyarginine; N4-Acetylaminobutanal; L-4-Hydroxyglutamate semialdehyde; L-Arginine phosphate; (4R)-4-Hydroxy-2-oxoglutarate; L-erythro-4-Hydroxyglutamate; Feruloylputrescine; gamma-L-Glutamylputrescine; gamma-Glutamyl-gamma-aminobutyraldehyde; 4-(L-gamma-Glutamylamino)butanoate; Carboxyspermidine; Carboxynorspermidine; p-Coumaroylputrescine; cis-3-Hydroxy-L-proline

## Modules complete in this genome
- Proline biosynthesis, glutamate => proline (M00015)

## Related pathways
- Citrate cycle (TCA cycle); Arginine biosynthesis; Alanine, aspartate and glutamate metabolism; Glycine, serine and threonine metabolism; Cysteine and methionine metabolism; Lysine degradation; beta-Alanine metabolism; D-Amino acid metabolism; Glutathione metabolism; Glyoxylate and dicarboxylate metabolism; Butanoate metabolism; Pantothenate and CoA biosynthesis
